Pentose phosphate pathway in Roseimaritima multifibrata

Class: Carbohydrate degradation. Proteins placed by automatic annotation (unreviewed entries).

Sub-pathway: D-glyceraldehyde 3-phosphate and beta-D-fructose 6-phosphate from D-ribose 5-phosphate and D-xylulose 5-phosphate (non-oxidative stage)
Step 2 of 3: transaldolase (EC 2.2.1.2). Genes: tal_1 (FF011L_18220, A0A517ME62)
  D-sedoheptulose 7-phosphate + D-glyceraldehyde 3-phosphate = D-erythrose 4-phosphate + beta-D-fructose 6-phosphate [RHEA:17053]

Sub-pathway: D-ribulose 5-phosphate from D-glucose 6-phosphate (oxidative stage)
Step 1 of 3: glucose-6-phosphate dehydrogenase (NADP(+)) (EC 1.1.1.49); glucose-6-phosphate dehydrogenase [NAD(P)(+)] (EC 1.1.1.363). Genes: zwf (FF011L_00550, A0A517M8V8)
  D-glucose 6-phosphate + NADP(+) = 6-phospho-D-glucono-1,5-lactone + NADPH + H(+) [RHEA:15841]
Step 2 of 3: 6-phosphogluconolactonase (EC 3.1.1.31). Genes: pgl_2 (FF011L_22410, A0A517MF09)
  6-phospho-D-glucono-1,5-lactone + H2O = 6-phospho-D-gluconate + H(+) [RHEA:12556]
Step 3 of 3: phosphogluconate dehydrogenase (NADP(+)-dependent, decarboxylating) (EC 1.1.1.44). Genes: gndA (FF011L_21320, A0A517MER6)
  6-phospho-D-gluconate + NADP(+) = D-ribulose 5-phosphate + CO2 + NADPH [RHEA:10116]
